One subsystem of EMBL GEMs Bacillus coahuilensis m4 4, a genome-scale metabolic model of Bacillus coahuilensis m4 4: 4 reactions and 1 gene.
The model file names no subsystems; reactions are grouped by the subsystem or pathway that their identifiers have in BiGG, VMH, KEGG or MetaCyc, so a group may be only a fragment of its pathway.

- Methanesulfonate + O2 + Flavin mononucleotide reduced -> Formaldehyde + FMN + H+ + H2O + Sulfite in the cytosol. FmnRD dependent monooxygenase  methanesulfonate, encoded by WP_010175869.1.
- O2 + Butanesulfonate + Flavin mononucleotide reduced -> Butanal + FMN + H+ + H2O + Sulfite in the cytosol. FMN dependent monooxygenase  butanesulfonate, encoded by WP_010175869.1.
- O2 + Flavin mononucleotide reduced + Hexanesulfonate -> FMN + H+ + H2O + Sulfite + Hexanal in the cytosol. FMN dependent monooxygenase  hexanesulfonate, encoded by WP_010175869.1.
- O2 + Taurine + Flavin mononucleotide reduced -> FMN + H+ + H2O + Sulfite + Aminoacetaldehyde in the cytosol. FMN dependent monooxygenase  taurine, encoded by WP_010175869.1.

Subsystem: Phosphate and sulfur